Xylan Metabolism in Sphingobium yanoikuyae ATCC 51230
Subsystem of EMBL GEMs Sphingobium yanoikuyae ATCC 51230, a genome-scale metabolic model of Sphingobium yanoikuyae ATCC 51230. It holds 6 reactions and 4 genes.
The model file names no subsystems; reactions are grouped by the subsystem or pathway that their identifiers have in BiGG, VMH, KEGG or MetaCyc, so a group may be only a fragment of its pathway.

1. Alpha-glucuronidase, de-branching xylan
   H2O + Xylan (4 backbone units, 1 glcur side chain) <-> D-Glucuronate + Xylotetraose  (cytosol)
   Genes: WP_004211430.1

2. Exo-xylosidase
   3 H2O + Xylotetraose <-> 4 D-Xylose  (cytosol)
   Genes: WP_004207106.1 or WP_004211432.1

3. Exo-xylosidase
   2 H2O + Xylotriose <-> 3 D-Xylose  (cytosol)
   Genes: WP_004207106.1 or WP_004211432.1

4. Exo-xylosidase
   H2O + Xylobiose <-> 2 D-Xylose  (cytosol)
   Genes: WP_004207106.1 or WP_004211432.1

5. Xylanase (endo-acting) (extracellular)
   H2O + Xylan (12 backbone units, 3 glcur side chain) -> Xylan (4 backbone units, 1 glcur side chain) + Xylan (8 backbone units, 2 glcur side chain)  (extracellular space)
   Genes: WP_004207079.1

6. Xylanase (endo-acting) (extracellular)
   H2O + Xylan (8 backbone units, 2 glcur side chain) -> 2 Xylan (4 backbone units, 1 glcur side chain)  (extracellular space)
   Genes: WP_004207079.1

Genes: WP_004211430.1, WP_004207079.1, WP_004207106.1, WP_004211432.1